EMBL GEMs Anaerocolumna xylanovorans DSM 12503: Mannan Metabolism
Organism: Anaerocolumna xylanovorans DSM 12503
6 reactions and 2 genes.
The model file names no subsystems; reactions are grouped by the subsystem or pathway that their identifiers have in BiGG, VMH, KEGG or MetaCyc, so a group may be only a fragment of its pathway.

- 149 H2O + Galactomannan (n=600 repeat units mannose, alpha-1,4 man) → 150 Galactomannan(n=4 repeat units mannose, alpha-1,4 man) in the extracellular space. Hydrolysis of galactomannan (extracellular), encoded by WP_073588849.1.
- 99 H2O + Galactomannan (n=600 repeat units mannose, alpha-1,4 man) → 100 Galactomannan(n=6 repeat units mannose, alpha-1,4 man) in the extracellular space. Hydrolysis of galactomannan (extracellular), encoded by WP_073588849.1.
- 124 H2O + Galactomannan (n=600 repeat units mannose, alpha-1,4 man) → 75 Galactomannan(n=4 repeat units mannose, alpha-1,4 man) + 50 Galactomannan(n=6 repeat units mannose, alpha-1,4 man) in the extracellular space. Hydrolysis of galactomannan (extracellular), encoded by WP_073588849.1.
- H2O + Mannotetraose → D-Mannose + Mannotriose (beta-1,4) in the cytosol. Mannase, encoded by WP_073589358.1.
- H2O + Mannotriose (beta-1,4) → D-Mannose + Mannobiose (beta-1,4) in the cytosol. Mannase, encoded by WP_073589358.1.
- H2O + Mannobiose (beta-1,4) → 2 D-Mannose in the cytosol. Mannase, encoded by WP_073589358.1.

Genes: WP_073588849.1, WP_073589358.1